methyl indole-3-acetate interconversion

Organism: Citrullus lanatus subsp. vulgaris cv. Charleston Gray
Source: WatermelonCyc enzyme list, placed on PMN pathways by enzyme name (computationally predicted pathway/genome database)

Reaction steps:
1. S-adenosyl-L-methionine + (indol-3-yl)acetate => methyl (indol-3-yl)acetate + S-adenosyl-L-homocysteine (EC 2.1.1.278; RXN-9825)
   enzyme: indole-3-acetate carboxyl methyltransferase, encoded by CLCG09G011080
   follows step 2
2. methyl (indol-3-yl)acetate + H2O => H+ + (indol-3-yl)acetate + methanol (EC 3.1.1.1; RXN-10711)
   no enzyme is linked to this step in the database

Genes (1): CLCG09G011080

Identifier: PWY-6303
Synonyms: MeIAA interconversion; Methyl IAA biosynthesis
Pathway class: Auxin Biosynthesis; Metabolite Interconversion
Linked pathways: (indol-3-yl)acetate -> indole-3-acetate biosynthesis II
Evidence in the reference record: experimental
References: PMID 16169896, 18467465

Summary (from the reference record of this pathway):
Indole-3-acetic acid (IAA) is an abundant form of the potent phytohormone auxin. It affects many aspects of plant growth and development and also participates in responses to biotic and abiotic stimuli [PMID 15749753, 18541211]. IAA can be conjugated to a number of small molecules, including sugars and amino acids and it can be modified with additional functional groups, including a methyl group. All of these additions, including methylation, can affect the biological activity and biochemical properties of this important hormone [PMID 15749753]. The biological relevance of methyl IAA (MeIAA) is still under investigation. The addition of a methyl group to IAA converts it from an acid to a nonpolar compound and should enable it to cross membranes more easily. [PMID 18467465]. Some experiments suggest that MeIAA is an inactive form of IAA [PMID 18467465]. On the other hand, several studies have shown that the exogenous application of MeIAA can cause auxin-like phenotypic changes in plants, and, in some cases, the phenotypes are even stronger than when IAA is applied directly [PMID 16169896, 17926040]. Therefore, if MeIAA is inactive, this suggests that plants must have adequate levels of MeIAA methylesterase activity to convert exogenously applied MeIAA to IAA. Endogenous MeIAA, like methyl salicylate [PMID 17916738], may be a transport form of the hormone that is moved from its site of production to a site of auxin activity and then transformed into active IAA by methylesterases [PMID 18467465]. MeIAA is difficult to detect in plants [PMID 16169896, 18467465], and this compound only accumulates at very low levels in Arabidopsis [PMID 18367217] however it has been observed in a number of plant species (catalogued in KNApSAcK). In addition, the phenotypic effects caused by changes the levels of IAMT or MES activity in plants argue that this pathway is important for normal plant growth and development [PMID 16169896, 18467465]. Additional work will be needed to clarify the biological role of MeIAA and to identify the taxonomic distribution of this pathway that can reversibly methylate an important regulator of plant growth, development, and environmental response. Please note: Neither MeIAA nor MeIAA methylesterase activity have been experimentally verified in Populus trichocarpa or Picea glauca even though both have active IAA methyltransferases [PMID 17499822, 19369216]. However, it seems likely that the back reaction occurs. Notably, Populus trichocarpa and other Picea species do have predicted proteins with high similarity to the MeIAA methylesterase from Arabidopsis.
